Thyroid hormone biosynthesis in Carassius auratus

Class: Hormone biosynthesis. Proteins placed by automatic annotation (unreviewed entries).

Member: NAD(P)H oxidase (H2O2-forming) (EC 1.6.3.1). Genes: LOC113043896 (A0A6P6JHZ0), duox (A0A6P6MFB4)
  NADPH + O2 + H(+) = H2O2 + NADP(+) [RHEA:11260]
  NADH + O2 + H(+) = H2O2 + NAD(+) [RHEA:11264]
Member: NAD(P)H oxidase (H2O2-forming) (EC 1.6.3.1). Genes: LOC113043483 (A0A6P6JGB5)
  NADH + O2 + H(+) = H2O2 + NAD(+) [RHEA:11264]
  NADPH + O2 + H(+) = H2O2 + NADP(+) [RHEA:11260]
